Molybdopterin biosynthesis in Marininema mesophilum

Class: Cofactor biosynthesis. Proteins placed by automatic annotation (unreviewed entries).

Member: molybdopterin molybdotransferase (EC 2.10.1.1). Genes: SAMN05444487_11488 (A0A1H3AX07), SAMN05444487_12318 (A0A1H3CK05)
  adenylyl-molybdopterin + molybdate = Mo-molybdopterin + AMP + H(+) [RHEA:35047]
Member: GTP 3',8-cyclase (EC 4.1.99.22). Genes: moaA (SAMN05444487_11489, A0A1H3AX37)
  GTP + AH2 + S-adenosyl-L-methionine = (8S)-3',8-cyclo-7,8-dihydroguanosine 5'-triphosphate + 5'-deoxyadenosine + L-methionine + A + H(+) [RHEA:49576]
Member: cyclic pyranopterin monophosphate synthase (EC 4.6.1.17). Genes: moaC (SAMN05444487_11490, A0A1H3AX63)
  (8S)-3',8-cyclo-7,8-dihydroguanosine 5'-triphosphate = cyclic pyranopterin phosphate + diphosphate [RHEA:49580]
Other members. Genes: SAMN05444487_11491 (A0A1H3AX58)
